Tyrosine metabolism in Methylomicrobium agile ATCC 35068
Subsystem of EMBL GEMs Methylomicrobium agile ATCC 35068, a genome-scale metabolic model of Methylomicrobium agile ATCC 35068. It holds 3 reactions and 1 gene.
The model file names no subsystems; reactions are grouped by the subsystem or pathway that their identifiers have in BiGG, VMH, KEGG or MetaCyc, so a group may be only a fragment of its pathway.

reaction | equation | compartment | EC | gene rule | PMID
4 carboxy 2 hydroxymuconate 6 semialdehyde dehydrogenase | H2O + Nicotinamide adenine dinucleotide + 2-Hydroxy-5-carboxymethylmuconate-Semialdehyde => 2 H+ + Nicotinamide adenine dinucleotide - reduced + 5-Carboxymethyl-2-hydroxymuconate | cytosol | 1.2.1.60 | - | -
5 carboxymethyl 2 hydroxymuconate delta isomerase | 5-Carboxymethyl-2-hydroxymuconate => 5-Carboxy-2-oxohept-3-enedioate | cytosol | 5.3.3.10 | - | -
2-hydroxyhepta-2,4-diene-1,7-dioate isomerase | 2-Hydroxyhepta-2-4-dienedioate <=> 2-Oxohept-3-ene-1,7-dioate | cytosol | - | WP_031429904.1 | -